UDP-N-acetyl-alpha-D-glucosamine biosynthesis in Vibrio xiamenensis

Class: Nucleotide-sugar biosynthesis. Proteins placed by automatic annotation (unreviewed entries).

Sub-pathway: UDP-N-acetyl-alpha-D-glucosamine from N-acetyl-alpha-D-glucosamine 1-phosphate
Step 1 of 1: UDP-N-acetylglucosamine diphosphorylase (EC 2.7.7.23); glucosamine-1-phosphate N-acetyltransferase (EC 2.3.1.157). Genes: glmU (SAMN04488136_13165, A0A1G8FNU8)
  N-acetyl-alpha-D-glucosamine 1-phosphate + UTP + H(+) = UDP-N-acetyl-alpha-D-glucosamine + diphosphate [RHEA:13509]
  alpha-D-glucosamine 1-phosphate + acetyl-CoA = N-acetyl-alpha-D-glucosamine 1-phosphate + CoA + H(+) [RHEA:13725]
